One subsystem of AGORA2 Escherichia sp 3 2 53FAA, a genome-scale metabolic model of Escherichia sp 3 2 53FAA, version 2.01: 24 reactions and 18 genes.

1. Carbamoyl-Phosphate Synthase (Glutamine-Hydrolysing), EC 6.3.5.5
   2 ATP + L-glutamine + H2O + Bicarbonate -> 2 ADP + Carbamoyl phosphate + L-glutamate + 2 H+ + phosphate  (cytosol)
   Genes: 469598.5.3811_4.peg or 469598.5.3812_1.peg

2. aspartate carbamoyltransferase, EC 2.1.3.2
   L-aspartate + Carbamoyl phosphate -> N-Carbamoyl-L-aspartate + H+ + phosphate  (cytosol)
   Genes: 469598.5.3523_5.peg

3. Dihydroorotase, EC 3.5.2.3
   (S)-dihydroorotate + H2O <-> N-Carbamoyl-L-aspartate + H+  (cytosol)
   Genes: 469598.5.877_6.peg

4. CTP Synthase (Glutamine), EC 6.3.4.2
   ATP + L-glutamine + H2O + UTP -> ADP + CTP + L-glutamate + 2 H+ + phosphate  (cytosol)
   Genes: 469598.5.1750_19.peg

5. dihydoorotic acid dehydrogenase (quinone8), EC 1.3.5.2
   (S)-dihydroorotate + Ubiquinone-8 -> Orotate + Ubiquinol-8  (cytosol)
   Genes: 469598.5.53_7.peg

6. Orotidine-5-phosphate pyrophosphate phosphoribosyltransferase, EC 2.4.2.10
   Orotate + 5-Phospho-alpha-D-ribose 1-diphosphate -> Orotidine 5-phosphate + Diphosphate  (cytosol)
   Genes: 469598.5.4445_13.peg

7. Orotidine-5-Phosphate Decarboxylase, EC 4.1.1.23
   H+ + Orotidine 5-phosphate -> CO2 + UMP  (cytosol)
   Genes: 469598.5.2454_14.peg

8. dihydroorotic acid (menaquinone-8), EC 1.3.5.2
   (S)-dihydroorotate + Menaquinone 8 -> Menaquinol 8 + Orotate  (cytosol)
   Genes: 469598.5.53_7.peg

9. (S)-Dihydroorotateoxygen oxidoreductase, EC 1.3.3.1
   (S)-dihydroorotate + O2 -> Hydrogen peroxide + Orotate  (cytosol)
   Genes: 469598.5.peg.53

10. Uridine Kinase (ATP:Uridine), EC 2.7.1.213, 2.7.1.48
   ATP + Uridine -> ADP + H+ + UMP  (cytosol)
   Genes: 469598.5.peg.2649

11. cytidine kinase (dCTP:Cytidine), EC 2.7.1.48
   Cytidine + dCTP -> CMP + dCDP + H+  (cytosol)
   Genes: 469598.5.peg.2649

12. cytidine kinase (dUTP:Cytidine), EC 2.7.1.48
   Cytidine + dUTP -> CMP + dUDP + H+  (cytosol)
   Genes: 469598.5.peg.2649

13. cytidine kinase (dATP:Cytidine), EC 2.7.1.48
   Cytidine + dATP -> CMP + dADP + H+  (cytosol)
   Genes: 469598.5.peg.2649

14. cytidine kinase (dGTP:Cytidine), EC 2.7.1.48
   Cytidine + dGTP -> CMP + dGDP + H+  (cytosol)
   Genes: 469598.5.peg.2649

15. cytidine kinase (dTTP:Cytidine), EC 2.7.1.48
   Cytidine + dTTP -> CMP + dTDP + H+  (cytosol)
   Genes: 469598.5.peg.2649

16. uridine kinase (GTP:Uridine), EC 2.7.1.48
   GTP + Uridine -> GDP + H+ + UMP  (cytosol)
   Genes: 469598.5.peg.2649

17. uridine kinase (ITP:Uridine), EC 2.7.1.48
   ITP(3-) + Uridine -> H+ + IDP(3-) + UMP  (cytosol)
   Genes: 469598.5.peg.2649

18. uridine kinase (UTP:Uridine), EC 2.7.1.48
   Uridine + UTP -> H+ + UDP + UMP  (cytosol)
   Genes: 469598.5.peg.2649

19. uridine kinase (dCTP:Uridine), EC 2.7.1.48
   dCTP + Uridine -> dCDP + H+ + UMP  (cytosol)
   Genes: 469598.5.peg.2649

20. uridine kinase (dUTP:Uridine), EC 2.7.1.48
   dUTP + Uridine -> dUDP + H+ + UMP  (cytosol)
   Genes: 469598.5.peg.2649

21. uridine kinase (dATP:Uridine), EC 2.7.1.48
   dATP + Uridine -> dADP + H+ + UMP  (cytosol)
   Genes: 469598.5.peg.2649

22. uridine kinase (dGTP:Uridine), EC 2.7.1.48
   dGTP + Uridine -> dGDP + H+ + UMP  (cytosol)
   Genes: 469598.5.peg.2649

23. uridine kinase (dTTP:Uridine), EC 2.7.1.48
   dTTP + Uridine -> dTDP + H+ + UMP  (cytosol)
   Genes: 469598.5.peg.2649

24. yUMP synthetase, EC 4.2.1.70
   alpha-D-Ribose 5-phosphate + uracil <-> H2O + Pseudouridine 5-phosphate  (cytosol)
   Genes: (469598.5.peg.1049 and 469598.5.peg.2913) or (469598.5.peg.1450 and 469598.5.peg.2439 and 469598.5.peg.2774 and 469598.5.peg.3842 and 469598.5.peg.803 and 469598.5.peg.853)

Subsystem: Pyrimidine synthesis